Nitrate reduction (assimilation) in Seonamhaeicola maritimus

Class: Nitrogen metabolism. Proteins placed by automatic annotation (unreviewed entries).

Other members. Genes: nirB (FUA22_16205, A0A5C7GFN7)
